Organism: Sus scrofa

Ligands in cell-cell communication lists:
IL5 (Interleukin-5): listed by ConnectomeDB2025; inferred from the human pair; PMID 10880230, 1732409, 7721873

Receptor: IL5RA